Organism: Arabidopsis thaliana
Source: MapMan bin assignment (PLAZA 5.0)

Genes assigned to this bin (1):
- AT1G28680 (HXXXD-type acyl-transferase family protein)

MapMan bin: Secondary metabolism > phenolics > coumarin biosynthesis > coumarin synthase (COSY)
Identifier: 9.2.3.1
Parent bin: Secondary metabolism > phenolics > coumarin biosynthesis
